Organism: Oropetium thomaeum
Source: MapMan bin assignment (PLAZA 5.0)

Genes assigned to this bin (4):
Ot_Chr7_g16741 Ot_Chr3_g18609 Ot_Chr5_g03415 Ot_Chr4_gn34860

MapMan bin: Protein homeostasis > ubiquitin-proteasome system > ubiquitin-fold protein conjugation > Cullin-based ubiquitylation complexes > SKP1-CUL1-FBX (SCF) E3 ubiquitin ligase complexes > F-BOX substrate adaptor activities > substrate adaptor (EDL)
Identifier: 19.2.2.8.1.4.2
Parent bin: Protein homeostasis > ubiquitin-proteasome system > ubiquitin-fold protein conjugation > Cullin-based ubiquitylation complexes > SKP1-CUL1-FBX (SCF) E3 ubiquitin ligase complexes > F-BOX substrate adaptor activities
